Spermidine biosynthesis in Rheinheimera riviphila

Class: Amine and polyamine biosynthesis. Proteins placed by automatic annotation (unreviewed entries).

Sub-pathway: spermidine from putrescine
Step 1 of 1: spermidine synthase (EC 2.5.1.16). Genes: speE (EOE67_08710, A0A437QZN2)
  S-adenosyl 3-(methylsulfanyl)propylamine + putrescine = S-methyl-5'-thioadenosine + spermidine + H(+) [RHEA:12721]
